Clusters of the STRING functional association network
Organism: Gallus gallus

Cul4-RING E3 ubiquitin ligase complex, and HD domain: SAMHD1, UBE4B, TRPC4AP, DCAF10, ETV5, DCAF12L2, DET1, DDB2, CRBN, DCAF4L2, DCAF5, DTL, F1NU19_CHICK, CUL4A, CUL4B, USP24, DDB1, NDRG3, DCAF1, ENSGALP00000058556, DCAF11, DCAF6, DDA1, ENSGALP00000072290, WDTC1, COP1, ENSGALP00000073605, ZNF385D, DCAF8, GPATCH8
Cul4-RING E3 ubiquitin ligase complex: SAMHD1, DCAF10, ETV5, DCAF12L2, DET1, DDB2, CRBN, DCAF4L2, DCAF5, DTL, F1NU19_CHICK, CUL4A, CUL4B, USP24, DDB1, DCAF1, ENSGALP00000058556, DCAF11, DCAF6, ENSGALP00000072290, WDTC1, COP1, ENSGALP00000073605, DCAF8
Cul4-RING E3 ubiquitin ligase complex: DCAF10, DCAF12L2, CRBN, DCAF4L2, DCAF5, DTL, F1NU19_CHICK, CUL4A, CUL4B, DDB1, ENSGALP00000058556, DCAF11, DCAF6, ENSGALP00000072290, WDTC1, ENSGALP00000073605, DCAF8
Cul4-RING E3 ubiquitin ligase complex: DCAF12L2, CRBN, DCAF4L2, DCAF5, DTL, F1NU19_CHICK, CUL4A, CUL4B, DDB1, DCAF11, DCAF6, ENSGALP00000072290
Cul4A-RING E3 ubiquitin ligase complex: CRBN, DTL, CUL4A, CUL4B, DDB1
Cul4-RING E3 ubiquitin ligase complex: DCAF12L2, DCAF4L2, DCAF5, F1NU19_CHICK, DCAF6
tRNA synthetases class I (W and Y), and histidyl-tRNA aminoacylation: WARS1, YARS2, WARS2, HARS2, HARS
F-box-like domain superfamily, and SCF-dependent proteasomal ubiquitin-dependent protein catabolic process: STC1, FBXO11, FBXO33, FBXO9, FBXO47, FBXO48, FBXO32, OTUD4, FBXL7, FBXO44, DRC3, FBXL14, FBXL13, FBXO25, ENSGALP00000065343, SLC35F6, FBXL22, WDR47
F-box-like domain superfamily, and Stanniocalcin family: STC1, FBXO11, FBXO33, FBXO9, FBXO47, FBXO48, FBXO32, FBXL7, FBXL14, FBXO25, FBXL22, WDR47
Mixed, incl. Leucine-rich repeat, cysteine-containing subtype, and Parallel beta-helix repeats: FBXO11, FBXO47, FBXO48, FBXL7, FBXL14, FBXL22
Mixed, incl. Arb2 domain, and NADP catabolic process: NUDT13, HDDC2, DCUN1D3, PBX4, FAM172A, MCTP1
Mixed, incl. Agenet domain, and S1 domain: CLDN18, DCUN1D1, DNAJC19, TTC14, ATP11B, FXR1
Mixed, incl. Positive regulation of T cell mediated immune response to tumor cell, and Rap/Ran-GAP domain: FBXW2, HTATSF1, PAK1IP1, ZFP91, RALGAPB, FBXO38
Mostly uncharacterized, incl. PHTF1/2, N-terminal, and Domain of unknown function (DUF1977): ARID3B, TRIM33, CLMP, LOC772071, GOLM1, CHIC2, C8H1ORF146, CR1L, FAM217B, SP3, DNAJB12, CSMD1, SMARCAD1, UBQLN1, PHTF2, C5H15orf41, ENSGALP00000072255
Mostly uncharacterized, incl. PHTF1/2, N-terminal, and Domain of unknown function (DUF1977): ARID3B, TRIM33, CLMP, LOC772071, GOLM1, CR1L, DNAJB12, CSMD1, SMARCAD1, UBQLN1, PHTF2, ENSGALP00000072255
Mixed, incl. PHTF1/2, N-terminal, and Choline-phosphate cytidylyltransferase activity: ARID3B, TRIM33, CLMP, SMARCAD1, PHTF2
Mixed, incl. Domain of unknown function (DUF1977), and Extrinsic component of presynaptic endocytic zone membrane: LOC772071, GOLM1, CR1L, DNAJB12, UBQLN1
Mixed, incl. Monocyte differentiation, and Golgin subfamily A member 7/ERF4 family: CHIC2, C8H1ORF146, FAM217B, SP3, C5H15orf41
Mostly uncharacterized, incl. Peptidyl-aspartic acid hydroxylation, and Ovarian tumor domain proteases: DDIAS, USP3, TNIP1, LRCH2, CLK4, TICRR, MAP6, CDCP2, OMA1, MARK3, CCDC73, PRELID3B, PRDM15, TBCEL, C11orf24, RCN1, KLF13, ASPH-2, ASPH, GGH, PLBD1, RHBDD2, MACF1, NKTR, SPPL2A, RBM10, FAM133B, AOPEP, FBXL21, CDV3, RBM11, ASPG, PRUNE2, KIAA1191, ZNF831, MTMR10, RRBP1, OTUD7A, EML1, C3orf70, ENSGALP00000073252, MTUS1
Mostly uncharacterized, incl. OCRE domain, and Phospholipase B: LRCH2, MAP6, CDCP2, CCDC73, PRELID3B, PRDM15, TBCEL, KLF13, PLBD1, MACF1, NKTR, RBM10, FAM133B, FBXL21, RBM11, PRUNE2, ZNF831, MTMR10, OTUD7A, EML1, C3orf70, ENSGALP00000073252
Mostly uncharacterized, incl. Phospholipase B, and A20-like zinc finger: MAP6, PRDM15, TBCEL, KLF13, PLBD1, MACF1, FBXL21, PRUNE2, MTMR10, OTUD7A, EML1, ENSGALP00000073252
Mixed, incl. Phospholipase B, and A20-like zinc finger: PRDM15, KLF13, PLBD1, FBXL21, MTMR10, OTUD7A
Mixed, incl. This domain is often found adjacent to the DHH domain PF01368 and is called DHHA2 for DHH associated domain. This domain is diagnostic of DHH subfamily 2 members (PUBMED:9478130). The domain is about 120 residues long and contains a conserved DXK ..., and HELP: MAP6, TBCEL, MACF1, PRUNE2, EML1, ENSGALP00000073252
Mixed, incl. OCRE domain, and PRELI/MSF1 domain: LRCH2, CDCP2, CCDC73, PRELID3B, NKTR, RBM10, FAM133B, RBM11, ZNF831, C3orf70
Mixed, incl. PRELI/MSF1 domain, and Cobalamin binding: CDCP2, CCDC73, PRELID3B, NKTR, ZNF831
Mostly uncharacterized, incl. Peptidyl-aspartic acid hydroxylation, and Peptidase family M48: DDIAS, USP3, TNIP1, CLK4, TICRR, OMA1, MARK3, C11orf24, RCN1, ASPH-2, ASPH, GGH, RHBDD2, SPPL2A, AOPEP, CDV3, ASPG, KIAA1191, RRBP1, MTUS1
Mostly uncharacterized, incl. Peptidase family M48, and Leucine zipper of domain CC2 of NEMO, NF-kappa-B essential modulator: USP3, TNIP1, CLK4, OMA1, MARK3, RCN1, RHBDD2, SPPL2A, AOPEP, KIAA1191, RRBP1
Mixed, incl. Leucine zipper of domain CC2 of NEMO, NF-kappa-B essential modulator, and Kinase associated domain 1: TNIP1, CLK4, MARK3, RCN1, KIAA1191, RRBP1
Mixed, incl. Peptidase family M48, and Zinc finger, UBP-type: USP3, OMA1, RHBDD2, SPPL2A, AOPEP
Mixed, incl. Peptidyl-aspartic acid hydroxylation, and Asparaginase activity: DDIAS, TICRR, ASPH-2, ASPH, GGH, CDV3, ASPG, MTUS1
Collagen triple helix repeat (20 copies), and Collagen biosynthesis and modifying enzymes: COL8A2, COL13A1, PLOD1, COL4A4, COL23A1, COL24A1, COL4A5, P3H3, COL8A1, COL21A1, C1QTNF9B, CD151, COL16A1, COL17A1, C1QTNF2, COLGALT2, COL5A1, COL26A1, COL14A1, ENSGALP00000052829, COL4A3, COL25A1, MATN1, COL22A1, COL12A1, PLOD2, ENSGALP00000064853, ENSGALP00000065355, ENSGALP00000065397, ENSGALP00000065958, ENSGALP00000066279, ENSGALP00000066520, ENSGALP00000067353, ENSGALP00000067392, LOC112531190, ENSGALP00000067796, COL13A1-2, ENSGALP00000068489, EMID1, COL25A1-2, ENSGALP00000069053, LOC425607, ENSGALP00000069854, COL19A1, COL6A6, ENSGALP00000070980, ENSGALP00000071129, ENSGALP00000071474, COL5A2, ENSGALP00000073358, ENSGALP00000073632, ENSGALP00000073681, ENSGALP00000073688, ENSGALP00000073747, ENSGALP00000073867
Collagen biosynthesis and modifying enzymes, and Laminin G domain: COL8A2, COL13A1, PLOD1, COL23A1, COL24A1, P3H3, COL8A1, COL21A1, CD151, COL17A1, COLGALT2, COL5A1, COL26A1, COL14A1, COL25A1, COL22A1, COL12A1, PLOD2, ENSGALP00000067796, COL13A1-2, COL25A1-2, LOC425607, COL5A2, ENSGALP00000073681
Collagen biosynthesis and modifying enzymes, and Procollagen-lysine 5-dioxygenase activity: COL8A2, PLOD1, COL24A1, P3H3, COL8A1, COLGALT2, COL5A1, COL26A1, COL14A1, COL25A1, COL22A1, COL12A1, PLOD2, ENSGALP00000067796, LOC425607, COL5A2
Mixed, incl. Procollagen-lysine 5-dioxygenase activity, and Glycosyl transferase family 2: PLOD1, COLGALT2, COL5A1, COL22A1, COL12A1, PLOD2, LOC425607, COL5A2
Collagen chain trimerization, and Procollagen-proline 3-dioxygenase activity: COL8A2, P3H3, COL8A1, COL26A1, COL25A1, ENSGALP00000067796
Collagen triple helix repeat (20 copies), and Collagen chain trimerization: COL4A4, COL4A5, C1QTNF2, COL4A3, ENSGALP00000064853, ENSGALP00000065355, ENSGALP00000065397, ENSGALP00000065958, ENSGALP00000066279, ENSGALP00000067353, ENSGALP00000067392, LOC112531190, ENSGALP00000068489, EMID1, ENSGALP00000069053, ENSGALP00000069854, COL19A1, ENSGALP00000071129, ENSGALP00000071474, ENSGALP00000073632, ENSGALP00000073688, ENSGALP00000073747, ENSGALP00000073867
Collagen triple helix repeat (20 copies), and Collagen trimer: ENSGALP00000064853, ENSGALP00000065355, ENSGALP00000065397, ENSGALP00000065958, LOC112531190, ENSGALP00000068489, EMID1, ENSGALP00000069053, ENSGALP00000069854, COL19A1, ENSGALP00000073688, ENSGALP00000073747, ENSGALP00000073867
Mixed, incl. EMI domain, and Thrombospondin N-terminal -like domains.: LOC112531190, EMID1, COL19A1, ENSGALP00000073688, ENSGALP00000073747
Mixed, incl. C-terminal tandem repeated domain in type 4 procollagens, and Collagen chain trimerization: COL4A4, COL4A5, COL4A3, ENSGALP00000066279, ENSGALP00000067353, ENSGALP00000067392, ENSGALP00000071474
FACIT collagen trimer, and Collagen trimer: MATN4, COL9A1, MARCO, ENSGALP00000057063, COL9A3, COL11A1, ENSGALP00000067154, ENSGALP00000070238, ENSGALP00000070547, COL16A1-2, ENSGALP00000071836, COL4A6, ENSGALP00000073934
